Fructose and mannose metabolism in Lachnospiraceae nov ERR1022303
Subsystem of AGORA2 Lachnospiraceae nov ERR1022303, a genome-scale metabolic model of Lachnospiraceae nov ERR1022303, version 2.01. It holds 5 reactions and 8 genes.
Reactions are grouped by the subsystem they have in other AGORA2 strains.

1. D-Fructose 1-Phosphate D-Glyceraldehyde-3-Phosphate-Lyase, EC 4.1.2.13
   D-Fructose 1-phosphate <=> Dihydroxyacetone phosphate + D-Glyceraldehyde  (cytoplasm)
   Genes: ERR1022303.contigs.RAST.CDS.1901 or ERR1022303.contigs.RAST.CDS.2069 or ERR1022303.contigs.RAST.CDS.1691

2. mannitol-1-phosphate 5-dehydrogenase, EC 1.1.1.17
   D-Mannitol 1-phosphate + NAD+ <=> D-Fructose 6-phosphate + H+ + NADH  (cytoplasm)
   Genes: ERR1022303.contigs.RAST.CDS.1911 or ERR1022303.contigs.RAST.CDS.1706

3. Mannose-6-Phosphate Isomerase, EC 5.3.1.8
   D-Mannose 6-phosphate <=> D-Fructose 6-phosphate  (cytoplasm)
   Genes: ERR1022303.contigs.RAST.CDS.642

4. sorbitol-6-phosphate dehydrogenase, EC 1.1.1.140
   NAD+ + D-Sorbitol 6-phosphate <=> D-Fructose 6-phosphate + H+ + NADH  (cytoplasm)
   Genes: ERR1022303.contigs.RAST.CDS.1171

5. Phosphomannomutase, EC 5.4.2.8
   D-Mannose 1-phosphate <=> D-Mannose 6-phosphate  (cytoplasm)
   Genes: ERR1022303.contigs.RAST.CDS.1904